Cysteine and methionine metabolism - Streptomyces goshikiensis
KEGG pathway sgk00270
Organism: Streptomyces goshikiensis (Prokaryotes > Bacteria > Actinomycetota > Streptomyces)
Derived from the reference map by orthology, which does not show that the pathway is active here.
Class: Metabolism > Amino acid metabolism

[Methionine degradation (module M00035, complete in this genome)]
Step 1: L-Methionine => S-Adenosyl-L-methionine. Orthophosphate + Diphosphate + S-Adenosyl-L-methionine <=> ATP + L-Methionine + H2O (R00177, EC 2.5.1.6). Catalysed by S-adenosylmethionine synthetase: PET44_17995, metK (PET44_33755), metK (PET44_35240), metK (PET44_06300).
Step 2: S-Adenosyl-L-methionine => S-Adenosyl-L-homocysteine. S-Adenosyl-L-methionine + DNA cytosine <=> S-Adenosyl-L-homocysteine + 5-Methylcytosine in DNA (R04858, EC 2.1.1.37). Catalysed by DNA (cytosine-5)-methyltransferase 1: PET44_10585, PET44_12655, PET44_17930.
Step 3: S-Adenosyl-L-homocysteine => L-Homocysteine. S-Adenosyl-L-homocysteine + H2O <=> Adenosine + L-Homocysteine (R00192, EC 3.13.2.1). Catalysed by adenosylhomocysteinase: ahcY (PET44_13055), ahcY (PET44_33765).
Step 4: L-Serine + L-Homocysteine => L-Cystathionine. L-Serine + L-Homocysteine <=> L-Cystathionine + H2O (R01290, EC 4.2.1.22). Catalysed by cystathionine beta-synthase: PET44_13295.

[Cysteine biosynthesis, serine => cysteine (module M00021, complete in this genome)]
Step 1: L-Serine <=> O-Acetyl-L-serine. L-Serine + Acetyl-CoA <=> O-Acetyl-L-serine + CoA (R00586, EC 2.3.1.30). Catalysed by serine O-acetyltransferase: PET44_35105.
Step 2: O-Acetyl-L-serine + Hydrogen sulfide => L-Cysteine. O-Acetyl-L-serine + Hydrogen sulfide <=> L-Cysteine + Acetate (R00897, EC 2.5.1.47). Catalysed by cysteine synthase: PET44_22530, PET44_35100, PET44_35215, PET44_04920.

[Methionine biosynthesis, aspartate => homoserine => methionine (module M00017, partly present)]
Step 1: L-Aspartate => 4-Phospho-L-aspartate. ATP + L-Aspartate <=> ADP + 4-Phospho-L-aspartate (R00480, EC 2.7.2.4). Catalysed by aspartate kinase: PET44_17630.
Step 2: 4-Phospho-L-aspartate => L-Aspartate 4-semialdehyde. L-Aspartate 4-semialdehyde + Orthophosphate + NADP+ <=> 4-Phospho-L-aspartate + NADPH + H+ (R02291, EC 1.2.1.11). Catalysed by aspartate-semialdehyde dehydrogenase: PET44_11625, PET44_17635.
Step 3: L-Aspartate 4-semialdehyde <=> L-Homoserine. L-Homoserine + NAD+ <=> L-Aspartate 4-semialdehyde + NADH + H+ (R01773, EC 1.1.1.3). Catalysed by homoserine dehydrogenase: PET44_22225. Alternatively: L-Homoserine + NADP+ <=> L-Aspartate 4-semialdehyde + NADPH + H+ (R01775, EC 1.1.1.3). Catalysed by homoserine dehydrogenase: PET44_22225.
Step 4: L-Homoserine <=> O-Succinyl-L-homoserine. Reaction R01777. No gene is listed for this step.
Step 5: O-Succinyl-L-homoserine => L-Cystathionine. O-Succinyl-L-homoserine + L-Cysteine <=> L-Cystathionine + Succinate (R03260, EC 2.5.1.48). Catalysed by cystathionine gamma-synthase: PET44_20480.
Step 6: From the product of step 3: L-Homoserine => O-Phospho-L-homoserine. ATP + L-Homoserine <=> ADP + O-Phospho-L-homoserine (R01771, EC 2.7.1.39). Catalysed by homoserine kinase: thrB (PET44_22235).
Step 7: O-Phospho-L-homoserine => L-Cystathionine. Reaction R13363. No gene is listed for this step.
Step 8: L-Cystathionine => L-Homocysteine. Reaction R01286. No gene is listed for this step.
Step 9: L-Homocysteine => L-Methionine. 5-Methyltetrahydrofolate + L-Homocysteine <=> Tetrahydrofolate + L-Methionine (R00946, EC 2.1.1.13). Catalysed by 5-methyltetrahydrofolate--homocysteine methyltransferase: metH (PET44_33775), metH (PET44_07215). Alternatively: 5-Methyltetrahydropteroyltri-L-glutamate + L-Homocysteine <=> Tetrahydropteroyltri-L-glutamate + L-Methionine (R04405, EC 2.1.1.14). Catalysed by 5-methyltetrahydropteroyltriglutamate--homocysteine methyltransferase: metE (PET44_25545).

[Further reactions]
* S-Adenosylmethioninamine => 5'-Methylthioadenosine. S-Adenosylmethioninamine + Putrescine <=> 5'-Methylthioadenosine + Spermidine (R01920, EC 2.5.1.16). Catalysed by spermidine synthase: PET44_17430.
* 5'-Methylthioadenosine => S-Methyl-5-thio-D-ribose 1-phosphate. 5'-Methylthioadenosine + Orthophosphate <=> Adenine + S-Methyl-5-thio-D-ribose 1-phosphate (R01402, EC 2.4.2.28). Catalysed by 5'-methylthioadenosine phosphorylase: PET44_13815; purine-nucleoside/S-methyl-5'-thioadenosine phosphorylase / adenosine deaminase: pgeF (PET44_09270).
* 4-Methylthio-2-oxobutanoic acid <=> L-Methionine. L-Glutamine + 4-Methylthio-2-oxobutanoic acid <=> 2-Oxoglutaramate + L-Methionine (R12507, EC 2.6.1.117). Catalysed by L-glutamine---4-(methylsulfanyl)-2-oxobutanoate aminotransferase: PET44_33030.
* L-Cystathionine <=> L-Cysteine. L-Cystathionine + H2O <=> L-Cysteine + Ammonia + 2-Oxobutanoate (R01001, EC 4.4.1.1). Catalysed by cystathionine gamma-lyase: PET44_16340.
* L-Homocysteine => L-Methionine. S-Methyl-L-methionine + L-Homocysteine <=> 2 L-Methionine (R11063, EC 2.1.1.10). Catalysed by homocysteine S-methyltransferase: mmuM (PET44_24765).
* O-Acetyl-L-homoserine => L-Homocysteine. O-Acetyl-L-homoserine + Thiosulfate + Thioredoxin + H+ <=> L-Homocysteine + Sulfite + Thioredoxin disulfide + Acetate (R02026). Catalysed by cystathionine gamma-synthase: PET44_20480.
* O-Acetyl-L-homoserine => L-Cystathionine. O-Acetyl-L-homoserine + L-Cysteine <=> L-Cystathionine + Acetate (R03217, EC 2.5.1.48). Catalysed by cystathionine gamma-synthase: PET44_20480.
* O-Succinyl-L-homoserine => 2-Oxobutanoate. O-Succinyl-L-homoserine + H2O <=> 2-Oxobutanoate + Succinate + Ammonia (R00999, EC 2.5.1.48). Catalysed by cystathionine gamma-synthase: PET44_20480.
* 2-Oxobutanoate <=> (S)-2-Aminobutanoate. (S)-2-Aminobutanoate + 2-Oxoglutarate <=> 2-Oxobutanoate + L-Glutamate (R10991, EC 2.6.1.42). Catalysed by branched-chain amino acid aminotransferase: PET44_23130, PET44_06665.
* (S)-2-Aminobutanoate => gamma-L-Glutamyl-L-2-aminobutyrate. ATP + L-Glutamate + (S)-2-Aminobutanoate <=> ADP + Orthophosphate + gamma-L-Glutamyl-L-2-aminobutyrate (R10993, EC 6.3.2.2). Catalysed by glutamate---cysteine ligase: egtA (PET44_28120).
* gamma-L-Glutamyl-L-2-aminobutyrate => Ophthalmate. ATP + gamma-L-Glutamyl-L-2-aminobutyrate + Glycine <=> ADP + Orthophosphate + Ophthalmate (R10994, EC 6.3.2.3). Catalysed by glutathione synthase: PET44_22510.
* O-Succinyl-L-homoserine => L-Homocysteine. O-Succinyl-L-homoserine + Hydrogen sulfide <=> L-Homocysteine + Succinate (R01288, EC 2.5.1.48). Catalysed by cystathionine gamma-synthase: PET44_20480.
* L-Cysteine <=> Pyruvate. L-Cysteine + H2O <=> Hydrogen sulfide + Pyruvate + Ammonia (R00782, EC 4.4.1.1). Catalysed by cystathionine gamma-lyase: PET44_16340.
* 3-Sulfino-L-alanine <=> L-Alanine + Sulfur dioxide (R00863, EC 4.1.1.12). Catalysed by aspartate 4-decarboxylase: PET44_26555.
* 3-Sulfino-L-alanine => 3-Sulfinylpyruvate. 3-Sulfino-L-alanine + 2-Oxoglutarate <=> 3-Sulfinylpyruvate + L-Glutamate (R02619, EC 2.6.1.1). Catalysed by aspartate aminotransferase: PET44_19310; aspartate aminotransferase: PET44_27320.
* Mercaptopyruvate => Pyruvate. Mercaptopyruvate + Thioredoxin <=> Hydrogen sulfide + Pyruvate + Thioredoxin disulfide (R03105, EC 2.8.1.2). Catalysed by thiosulfate/3-mercaptopyruvate sulfurtransferase: PET44_15250, PET44_21980, PET44_24520.
* L-Cysteine <=> Mercaptopyruvate. L-Cysteine + 2-Oxoglutarate <=> Mercaptopyruvate + Glutamate (R00896, EC 2.6.1.1). Catalysed by aspartate aminotransferase: PET44_19310; aspartate aminotransferase: PET44_27320.
* L-Cysteate <=> 3-Sulfopyruvate. L-Cysteate + 2-Oxoglutarate <=> 3-Sulfopyruvate + L-Glutamate (R02433, EC 2.6.1.1). Catalysed by aspartate aminotransferase: PET44_19310; aspartate aminotransferase: PET44_27320.
* L-Cysteine <=> D-Cysteine (R00903, EC 5.1.1.10). Catalysed by amino-acid racemase: PET44_02800.
* L-Cystine => Thiocysteine. L-Cystine + H2O <=> Pyruvate + Ammonia + Thiocysteine (R02408, EC 4.4.1.1). Catalysed by cystathionine gamma-lyase: PET44_16340.
* L-Serine => Dehydroalanine. L-Serine <=> Dehydroalanine + H2O (R00590, EC 4.3.1.17). Catalysed by L-serine dehydratase: PET44_22820.
* O-Phospho-L-serine <=> 3-Phosphonooxypyruvate. O-Phospho-L-serine + 2-Oxoglutarate <=> 3-Phosphonooxypyruvate + L-Glutamate (R04173, EC 2.6.1.52). Catalysed by phosphoserine aminotransferase: serC (PET44_14705).
* 3-Phosphonooxypyruvate <=> 3-Phospho-D-glycerate. 3-Phospho-D-glycerate + NAD+ <=> 3-Phosphonooxypyruvate + NADH + H+ (R01513, EC 1.1.1.95). Catalysed by D-3-phosphoglycerate dehydrogenase / 2-oxoglutarate reductase: serA (PET44_23055).
* O-Phospho-L-serine => L-Cysteine. O-Phospho-L-serine + Hydrogen sulfide <=> L-Cysteine + Orthophosphate (R07274, EC 2.5.1.47). Catalysed by cysteine synthase: PET44_22530, PET44_35100, PET44_35215, PET44_04920.
* O-Phospho-L-serine => S-Sulfo-L-cysteine. O-Phospho-L-serine + Thiosulfate <=> S-Sulfo-L-cysteine + Orthophosphate (R12092, EC 2.8.5.1). Catalysed by S-sulfo-L-cysteine synthase (3-phospho-L-serine-dependent): PET44_31135.
* 1-Aminocyclopropane-1-carboxylate => 2-Oxobutanoate. 1-Aminocyclopropane-1-carboxylate + H2O <=> 2-Oxobutanoate + Ammonia (R00997, EC 3.5.99.7). Catalysed by 1-aminocyclopropane-1-carboxylate deaminase: PET44_21785.
* (2R)-3-Sulfolactate <=> 3-Sulfopyruvate. (2R)-3-Sulfolactate + NAD+ <=> 3-Sulfopyruvate + NADH + H+ (R07136, EC 1.1.1.37). Catalysed by malate dehydrogenase: PET44_19985.

[Modules complete in this genome]
* Cysteine biosynthesis, serine => cysteine (M00021)
* Methionine degradation (M00035)
* Cysteine biosynthesis, homocysteine + serine => cysteine (M00338)
